Pathway: Lipoic acid metabolism - Rubrobacter xylanophilus
KEGG pathway rxy00785
Organism: Rubrobacter xylanophilus (Prokaryotes > Bacteria > Actinomycetota > Rubrobacter)
Projected from a reference pathway through KEGG orthologs, so not all of it need apply to this organism.
Class: Metabolism > Metabolism of cofactors and vitamins

## Pyruvate oxidation, pyruvate => acetyl-CoA (module M00307, complete in this genome)
1) Pyruvate + Thiamin diphosphate => 2-(alpha-Hydroxyethyl)thiamine diphosphate. Pyruvate + Thiamin diphosphate <=> 2-(alpha-Hydroxyethyl)thiamine diphosphate + CO2 (R00014, EC 1.2.4.1). Catalysed by pyruvate dehydrogenase E1 component subunit alpha: Rxyl_2325; pyruvate dehydrogenase E1 component subunit beta: Rxyl_2324.
2) 2-(alpha-Hydroxyethyl)thiamine diphosphate + Enzyme N6-(lipoyl)lysine <=> [Dihydrolipoyllysine-residue acetyltransferase] S-acetyldihydrolipoyllysine + Thiamin diphosphate (R03270, EC 1.2.4.1). Catalysed by pyruvate dehydrogenase E1 component subunit alpha: Rxyl_2325; pyruvate dehydrogenase E1 component subunit beta: Rxyl_2324.
3) [Dihydrolipoyllysine-residue acetyltransferase] S-acetyldihydrolipoyllysine => Acetyl-CoA + Enzyme N6-(dihydrolipoyl)lysine. Acetyl-CoA + Enzyme N6-(dihydrolipoyl)lysine <=> CoA + [Dihydrolipoyllysine-residue acetyltransferase] S-acetyldihydrolipoyllysine (R02569, EC 2.3.1.12). Catalysed by pyruvate dehydrogenase E2 component (dihydrolipoyllysine-residue acetyltransferase): Rxyl_0350, Rxyl_2405.
  Alternative to steps 1-3: Pyruvate => Acetyl-CoA. Pyruvate + CoA + NAD+ <=> Acetyl-CoA + CO2 + NADH + H+ (R00209, EC 1.2.1.104). Catalysed by pyruvate dehydrogenase E1 component subunit alpha: Rxyl_2325; pyruvate dehydrogenase E1 component subunit beta: Rxyl_2324; dihydrolipoyl dehydrogenase: Rxyl_2549; pyruvate dehydrogenase E2 component (dihydrolipoyllysine-residue acetyltransferase): Rxyl_0350, Rxyl_2405. Alternatively: 2 Reduced ferredoxin + Acetyl-CoA + CO2 + 2 H+ <=> 2 Oxidized ferredoxin + Pyruvate + CoA (R01196, EC 1.2.7.1). Catalysed by pyruvate ferredoxin oxidoreductase alpha subunit: Rxyl_0920; pyruvate ferredoxin oxidoreductase beta subunit: Rxyl_0921; pyruvate ferredoxin oxidoreductase delta subunit: Rxyl_0919.
4) Enzyme N6-(dihydrolipoyl)lysine <=> Enzyme N6-(lipoyl)lysine. Enzyme N6-(dihydrolipoyl)lysine + NAD+ <=> Enzyme N6-(lipoyl)lysine + NADH + H+ (R07618, EC 1.8.1.4). Catalysed by dihydrolipoyl dehydrogenase: Rxyl_2549.

## Lipoic acid biosynthesis, plants and bacteria, octanoyl-ACP => dihydrolipoyl-E2/H (module M00881, complete in this genome)
1) Octanoyl-[acp] => [Lipoyl-carrier protein E2]-N6-octanoyl-L-lysine. Octanoyl-[acp] + Lipoyl-carrier protein E2 <=> [Lipoyl-carrier protein E2]-N6-octanoyl-L-lysine + Acyl-carrier protein (R12427, EC 2.3.1.181). Catalysed by lipoyl(octanoyl) transferase: Rxyl_2547.
2) [Lipoyl-carrier protein E2]-N6-octanoyl-L-lysine => Enzyme N6-(dihydrolipoyl)lysine. [Lipoyl-carrier protein E2]-N6-octanoyl-L-lysine + [Fe-S] cluster scaffold protein carrying a [4Fe-4S]2+ cluster + 2 S-Adenosyl-L-methionine + 2 Reduced [2Fe-2S] ferredoxin + 8 H+ <=> Enzyme N6-(dihydrolipoyl)lysine + [Fe-S] cluster scaffold protein + 2 Hydrogen sulfide + 4 Fe2+ + 2 L-Methionine + 2 5'-Deoxyadenosine + 2 Oxidized [2Fe-2S] ferredoxin (R12423, EC 2.8.1.8). Catalysed by lipoyl synthase: Rxyl_2548.
3) From the substrate of step 1: Octanoyl-[acp] => [Glycine cleavage system H]-N6-octanoyl-L-lysine. Octanoyl-[acp] + Glycine cleavage system H <=> [Glycine cleavage system H]-N6-octanoyl-L-lysine + Acyl-carrier protein (R12428, EC 2.3.1.181). Catalysed by lipoyl(octanoyl) transferase: Rxyl_2547.
4) [Glycine cleavage system H]-N6-octanoyl-L-lysine => Dihydrolipoylprotein. [Glycine cleavage system H]-N6-octanoyl-L-lysine + [Fe-S] cluster scaffold protein carrying a [4Fe-4S]2+ cluster + 2 S-Adenosyl-L-methionine + 2 Reduced [2Fe-2S] ferredoxin + 8 H+ <=> Dihydrolipoylprotein + [Fe-S] cluster scaffold protein + 2 Hydrogen sulfide + 4 Fe2+ + 2 L-Methionine + 2 5'-Deoxyadenosine + 2 Oxidized [2Fe-2S] ferredoxin (R12424, EC 2.8.1.8). Catalysed by lipoyl synthase: Rxyl_2548.

## Glycine cleavage system (module M00621, complete in this genome)
1) Glycine + Lipoylprotein <=> [Protein]-S8-aminomethyldihydrolipoyllysine + CO2 (R03425, EC 1.4.4.2). Catalysed by glycine cleavage system P protein (glycine dehydrogenase) subunit 1: Rxyl_3186; glycine cleavage system P protein (glycine dehydrogenase) subunit 2: Rxyl_3185.
2) [Protein]-S8-aminomethyldihydrolipoyllysine + Tetrahydrofolate <=> Dihydrolipoylprotein + 5,10-Methylenetetrahydrofolate + Ammonia (R04125, EC 2.1.2.10). Catalysed by glycine cleavage system T protein (aminomethyltransferase): Rxyl_0470, Rxyl_0767, Rxyl_3184.
3) Dihydrolipoylprotein <=> Lipoylprotein. Dihydrolipoylprotein + NAD+ <=> Lipoylprotein + NADH + H+ (R03815, EC 1.8.1.4). Catalysed by dihydrolipoyl dehydrogenase: Rxyl_2549.
4) From the substrate of step 2: Glycine + Tetrahydrofolate => Ammonia + 5,10-Methylenetetrahydrofolate. Glycine + Tetrahydrofolate + NAD+ <=> 5,10-Methylenetetrahydrofolate + Ammonia + CO2 + NADH + H+ (R01221, EC 1.4.1.27). Catalysed by glycine cleavage system P protein (glycine dehydrogenase) subunit 1: Rxyl_3186; glycine cleavage system P protein (glycine dehydrogenase) subunit 2: Rxyl_3185; dihydrolipoyl dehydrogenase: Rxyl_2549; glycine cleavage system T protein (aminomethyltransferase): Rxyl_0470, Rxyl_0767, Rxyl_3184; glycine cleavage system H protein: Rxyl_3183.

## Further reactions
  Dihydrolipoylprotein => Enzyme N6-(dihydrolipoyl)lysine. Dihydrolipoylprotein + Lipoyl-carrier protein E2 <=> Glycine cleavage system H + Enzyme N6-(dihydrolipoyl)lysine (R12432, EC 2.3.1.204). Catalysed by lipoyl-[GcvH]:protein N-lipoyltransferase: Rxyl_0058, Rxyl_0957.
  Links Enzyme N6-(dihydrolipoyl)lysine + 2-Methylpropanoyl-CoA and [Dihydrolipoyllysine-residue (2-methylpropanoyl)transferase] S-(2-methylpropanoyl)dihydrolipoyllysine. 2-Methylpropanoyl-CoA + Enzyme N6-(dihydrolipoyl)lysine <=> CoA + [Dihydrolipoyllysine-residue (2-methylpropanoyl)transferase] S-(2-methylpropanoyl)dihydrolipoyllysine (R02662, EC 2.3.1.168). Catalysed by 2-oxoisovalerate dehydrogenase E2 component (dihydrolipoyl transacylase): Rxyl_2478.
  Links Enzyme N6-(dihydrolipoyl)lysine + (S)-2-Methylbutanoyl-CoA and [Dihydrolipoyllysine-residue (2-methylpropanoyl)transferase] S-(2-methylbutanoyl)dihydrolipoyllysine. (S)-2-Methylbutanoyl-CoA + Enzyme N6-(dihydrolipoyl)lysine <=> CoA + [Dihydrolipoyllysine-residue (2-methylpropanoyl)transferase] S-(2-methylbutanoyl)dihydrolipoyllysine (R03174, EC 2.3.1.168). Catalysed by 2-oxoisovalerate dehydrogenase E2 component (dihydrolipoyl transacylase): Rxyl_2478.
  Links Enzyme N6-(dihydrolipoyl)lysine + 3-Methylbutanoyl-CoA and [Dihydrolipoyllysine-residue (2-methylpropanoyl)transferase] S-(3-methylbutanoyl)dihydrolipoyllysine. 3-Methylbutanoyl-CoA + Enzyme N6-(dihydrolipoyl)lysine <=> CoA + [Dihydrolipoyllysine-residue (2-methylpropanoyl)transferase] S-(3-methylbutanoyl)dihydrolipoyllysine (R04097, EC 2.3.1.168). Catalysed by 2-oxoisovalerate dehydrogenase E2 component (dihydrolipoyl transacylase): Rxyl_2478.
  2-Oxoglutarate + Thiamin diphosphate => 3-Carboxy-1-hydroxypropyl-ThPP. 2-Oxoglutarate + Thiamin diphosphate <=> 3-Carboxy-1-hydroxypropyl-ThPP + CO2 (R00621, EC 1.2.4.2). Catalysed by 2-oxoglutarate dehydrogenase E1 component: Rxyl_2535.
  3-Carboxy-1-hydroxypropyl-ThPP + Enzyme N6-(lipoyl)lysine <=> [Dihydrolipoyllysine-residue succinyltransferase] S-succinyldihydrolipoyllysine + Thiamin diphosphate (R03316, EC 1.2.4.2). Catalysed by 2-oxoglutarate dehydrogenase E1 component: Rxyl_2535.
  Links Thiamin diphosphate + 3-Methyl-2-oxobutanoic acid and 2-Methyl-1-hydroxypropyl-ThPP. 3-Methyl-2-oxobutanoic acid + Thiamin diphosphate <=> 2-Methyl-1-hydroxypropyl-ThPP + CO2 (R07599, EC 1.2.4.4). Catalysed by 2-oxoisovalerate dehydrogenase E1 component subunit alpha: Rxyl_2480; 2-oxoisovalerate dehydrogenase E1 component subunit beta: Rxyl_2479.
  Links 2-Methyl-1-hydroxypropyl-ThPP + Enzyme N6-(lipoyl)lysine and Thiamin diphosphate + [Dihydrolipoyllysine-residue (2-methylpropanoyl)transferase] S-(2-methylpropanoyl)dihydrolipoyllysine. 2-Methyl-1-hydroxypropyl-ThPP + Enzyme N6-(lipoyl)lysine <=> [Dihydrolipoyllysine-residue (2-methylpropanoyl)transferase] S-(2-methylpropanoyl)dihydrolipoyllysine + Thiamin diphosphate (R07600, EC 1.2.4.4). Catalysed by 2-oxoisovalerate dehydrogenase E1 component subunit alpha: Rxyl_2480; 2-oxoisovalerate dehydrogenase E1 component subunit beta: Rxyl_2479.
  Links Thiamin diphosphate + 4-Methyl-2-oxopentanoate and 3-Methyl-1-hydroxybutyl-ThPP. 4-Methyl-2-oxopentanoate + Thiamin diphosphate <=> 3-Methyl-1-hydroxybutyl-ThPP + CO2 (R07601, EC 1.2.4.4). Catalysed by 2-oxoisovalerate dehydrogenase E1 component subunit alpha: Rxyl_2480; 2-oxoisovalerate dehydrogenase E1 component subunit beta: Rxyl_2479.
  Links 3-Methyl-1-hydroxybutyl-ThPP + Enzyme N6-(lipoyl)lysine and Thiamin diphosphate + [Dihydrolipoyllysine-residue (2-methylpropanoyl)transferase] S-(3-methylbutanoyl)dihydrolipoyllysine. 3-Methyl-1-hydroxybutyl-ThPP + Enzyme N6-(lipoyl)lysine <=> [Dihydrolipoyllysine-residue (2-methylpropanoyl)transferase] S-(3-methylbutanoyl)dihydrolipoyllysine + Thiamin diphosphate (R07602, EC 1.2.4.4). Catalysed by 2-oxoisovalerate dehydrogenase E1 component subunit alpha: Rxyl_2480; 2-oxoisovalerate dehydrogenase E1 component subunit beta: Rxyl_2479.
  Links Thiamin diphosphate + (S)-3-Methyl-2-oxopentanoic acid and 2-Methyl-1-hydroxybutyl-ThPP. (S)-3-Methyl-2-oxopentanoic acid + Thiamin diphosphate <=> 2-Methyl-1-hydroxybutyl-ThPP + CO2 (R07603, EC 1.2.4.4). Catalysed by 2-oxoisovalerate dehydrogenase E1 component subunit alpha: Rxyl_2480; 2-oxoisovalerate dehydrogenase E1 component subunit beta: Rxyl_2479.
  Links 2-Methyl-1-hydroxybutyl-ThPP + Enzyme N6-(lipoyl)lysine and Thiamin diphosphate + [Dihydrolipoyllysine-residue (2-methylpropanoyl)transferase] S-(2-methylbutanoyl)dihydrolipoyllysine. 2-Methyl-1-hydroxybutyl-ThPP + Enzyme N6-(lipoyl)lysine <=> [Dihydrolipoyllysine-residue (2-methylpropanoyl)transferase] S-(2-methylbutanoyl)dihydrolipoyllysine + Thiamin diphosphate (R07604, EC 1.2.4.4). Catalysed by 2-oxoisovalerate dehydrogenase E1 component subunit alpha: Rxyl_2480; 2-oxoisovalerate dehydrogenase E1 component subunit beta: Rxyl_2479.
  [Dihydrolipoyllysine-residue succinyltransferase] S-glutaryldihydrolipoyllysine => Enzyme N6-(dihydrolipoyl)lysine + Glutaryl-CoA. Glutaryl-CoA + Enzyme N6-(dihydrolipoyl)lysine <=> CoA + [Dihydrolipoyllysine-residue succinyltransferase] S-glutaryldihydrolipoyllysine (R02571, EC 2.3.1.61). Catalysed by 2-oxoglutarate dehydrogenase E2 component (dihydrolipoamide succinyltransferase): Rxyl_2534.
  [Dihydrolipoyllysine-residue succinyltransferase] S-succinyldihydrolipoyllysine => Succinyl-CoA + Enzyme N6-(dihydrolipoyl)lysine. Succinyl-CoA + Enzyme N6-(dihydrolipoyl)lysine <=> CoA + [Dihydrolipoyllysine-residue succinyltransferase] S-succinyldihydrolipoyllysine (R02570, EC 2.3.1.61). Catalysed by 2-oxoglutarate dehydrogenase E2 component (dihydrolipoamide succinyltransferase): Rxyl_2534.
  (R)-Lipoate => Lipoyl-AMP. ATP + (R)-Lipoate <=> Diphosphate + Lipoyl-AMP (R07770, EC 6.3.1.20). Catalysed by lipoate---protein ligase: Rxyl_0450.
  Octanoic acid => [Lipoyl-carrier protein E2]-N6-octanoyl-L-lysine. ATP + Octanoic acid + Lipoyl-carrier protein E2 <=> [Lipoyl-carrier protein E2]-N6-octanoyl-L-lysine + AMP + Diphosphate (R12429, EC 6.3.1.20). Catalysed by lipoate---protein ligase: Rxyl_0450.
  (R)-Lipoate => Lipoylprotein. ATP + (R)-Lipoate + Glycine cleavage system H <=> Lipoylprotein + AMP + Diphosphate (R12433, EC 6.3.1.20). Catalysed by lipoate---protein ligase: Rxyl_0450.
  Dihydrolipoate => Dihydrolipoyl-AMP. ATP + Dihydrolipoate <=> Dihydrolipoyl-AMP + Diphosphate (R12434). Catalysed by lipoate---protein ligase: Rxyl_0450.
  (R)-Lipoate => Enzyme N6-(lipoyl)lysine. ATP + (R)-Lipoate + Lipoyl-carrier protein E2 <=> Enzyme N6-(lipoyl)lysine + AMP + Diphosphate (R12449, EC 6.3.1.20). Catalysed by lipoate---protein ligase: Rxyl_0450.

## Modules complete in this genome
  Glycine cleavage system (M00621)
  Pyruvate oxidation, pyruvate => acetyl-CoA (M00307)
  Lipoic acid biosynthesis, plants and bacteria, octanoyl-ACP => dihydrolipoyl-E2/H (M00881)
